# Nutrient uptake > nitrogen assimilation > systemic nitrogen signalling > signalling polypeptide (CEP)

Organism: Medicago truncatula
Source: MapMan bin assignment (PLAZA 5.0)

Genes assigned to this bin (5):
Medtr1g020020, Medtr5g017710, Medtr5g025730, Medtr5g030490, Medtr8g072170

Identifier: 25.1.1.1
Parent bin: Nutrient uptake > nitrogen assimilation > systemic nitrogen signalling
